One subsystem of Gut microbiome atlas model msp_0917, a genome-scale metabolic model of unclassified Clostridiales 5 (metagenomic species pangenome msp_0917): 24 reactions.
The model file names no subsystems; reactions are grouped by the subsystem or pathway that their identifiers have in BiGG, VMH, KEGG or MetaCyc, so a group may be only a fragment of its pathway.

- L-Arginine + H+ => CO2 + Agmatine in the cytosol. L-Arginine carboxy-lyase (EC 4.1.1.19), no gene assigned.
- H2O + Agmatine => Urea + Putrescine in the cytosol. Agmatine amidinohydrolase (EC 3.5.3.11), no gene assigned.
- Acetyl-CoA + Putrescine => CoA + H+ + N-Acetylputrescine in the cytosol. Acetyl-CoA:alkane-alpha,omega-diamine N-acetyltransferase (EC 2.3.1.57), no gene assigned.
- H2O + Agmatine => NH3 + N-Carbamoylputrescine in the cytosol. Agmatine iminohydrolase (EC 3.5.3.12), no gene assigned.
- H2O + 2 H+ + N-Carbamoylputrescine => CO2 + NH3 + Putrescine in the cytosol. N-Carbamoylputrescine amidohydrolase (EC 3.5.1.53), no gene assigned.
- H2O + N-Acetylornithine => Acetate + Ornithine in the cytosol. N2-Acetyl-L-ornithine amidohydrolase (EC 3.5.1.14, 3.5.1.16), no gene assigned.
- Ornithine => NH3 + H+ + L-Proline in the cytosol. L-Ornithine ammonia-lyase(cyclizing) (EC 4.3.1.12), no gene assigned.
- NAD + L-Proline <=> NADH + H+ + 1-Pyrroline-5-carboxylate in the cytosol. L-Proline:NAD+ 5-oxidoreductase (EC 1.5.1.2), no gene assigned.
- NADP + L-Proline <=> NADPH + H+ + 1-Pyrroline-5-carboxylate in the cytosol. L-Proline:NADP+ 5-oxidoreductase (EC 1.5.1.2), no gene assigned.
- Ornithine + Carbamoylphosphate => Phosphate + 2 H+ + Citrulline in the cytosol. Carbamoyl-phosphate:L-ornithine carbamoyltransferase (EC 2.1.3.3), no gene assigned.
- 3 NADPH + 4 O2 + 2 L-Arginine + 3 H+ <=> 4 H2O + 3 NADP + 2 Citrulline + 2 NO in the cytosol. L-Arginine,NADPH:oxygen oxidoreductase (nitric-oxide-forming) (EC 1.14.13.39), no gene assigned.
- L-Glutamate + N-Acetylornithine <=> Ornithine + N-Acetyl-L-glutamate in the cytosol. N2-Acetyl-L-ornithine:L-glutamate N-acetyltransferase (EC 2.3.1.35), no gene assigned.
- ATP + H+ + N-Acetyl-L-glutamate <=> ADP + n-acetylglutamyl-phosphate in the cytosol. ATP:N-acetyl-L-glutamate 5-phosphotransferase (EC 2.7.2.8), no gene assigned.
- NADP + Phosphate + 2-Acetamido-5-oxopentanoate <=> NADPH + n-acetylglutamyl-phosphate in the cytosol. N-Acetyl-L-glutamate-5-semialdehyde:NADP+ 5-oxidoreductase (EC 1.2.1.38), no gene assigned.
- H2O + NADP + 4-Aminobutanal => NADPH + 2 H+ + GABA in the cytosol. 4-Aminobutyraldehyde:NAD+ oxidoreductase (EC 1.2.1.3), no gene assigned.
- 2-Oxoglutarate + N-Acetylornithine <=> L-Glutamate + 2-Acetamido-5-oxopentanoate in the cytosol. N2-Acetyl-L-ornithine:2-oxoglutarate aminotransferase (EC 2.6.1.11), no gene assigned.
- ATP + L-Glutamate + H+ <=> ADP + L-Glutamyl 5-phosphate in the cytosol. ATP:L-glutamate 5-phosphotransferase (EC 2.7.2.11), no gene assigned.
- NADP + Phosphate + L-Glutamate5-semialdehyde <=> NADPH + L-Glutamyl 5-phosphate in the cytosol. L-Glutamate-5-semialdehyde:NADP+ 5-oxidoreductase (phosphorylationg) (EC 1.2.1.41), no gene assigned.
- Acetyl-CoA + L-Glutamate => CoA + H+ + N-Acetyl-L-glutamate in the cytosol. Acetyl-CoA:L-glutamate N-acetyltransferase (EC 2.3.1.1), no gene assigned.
- H2O + NAD + 4-Aminobutanal => NADH + 2 H+ + GABA in the cytosol. 4-aminobutanal:NAD+ 1-oxidoreductase (EC 1.2.1.19, 1.2.1.3), no gene assigned.
- H2O + 4-Guanidinobutanamide => NH3 + 4-Guanidinobutanoate in the cytosol. 4-Guanidinobutanamide amidohydrolase (EC 3.5.1.4), no gene assigned.
- NAD + trans-4-Hydroxy-L-proline <=> NADH + H+ + 3-Hydroxy-L-1-pyrroline-5-carboxylate in the cytosol. trans-4-Hydroxy-L-proline:NAD+ 5-oxidoreductase (EC 1.5.1.2, 1.5.1.12), no gene assigned.
- NADP + trans-4-Hydroxy-L-proline <=> NADPH + H+ + 3-Hydroxy-L-1-pyrroline-5-carboxylate in the cytosol. trans-4-Hydroxy-L-proline:NADP+ 5-oxidoreductase (EC 1.5.1.2, 1.5.1.12), no gene assigned.
- H2O + NAD + N4-Acetylaminobutanal => NADH + 2 H+ + 4-Acetamidobutanoate in the cytosol. N4-Acetylaminobutanal:NAD+ oxidoreductase (EC 1.2.1.3), no gene assigned.

Subsystem: Arginine and proline metabolism